Methane metabolism in unclassified Acidaminococcaceae (metagenomic species pangenome msp_0119)
Subsystem of Gut microbiome atlas model msp_0119, a genome-scale metabolic model of unclassified Acidaminococcaceae (metagenomic species pangenome msp_0119). It holds 4 reactions.
The model file names no subsystems; reactions are grouped by the subsystem or pathway that their identifiers have in BiGG, VMH, KEGG or MetaCyc, so a group may be only a fragment of its pathway.

reaction | equation | compartment | EC | gene rule | PMID
rxn07189: carbon-monoxide,water:ferredoxin oxidoreductase | H2O + CO + Oxidizedferredoxin ⇌ CO2 + 3 H+ + Reducedferredoxin | cytosol | 1.2.7.4 | - | -
rxn00545: ATP:D-fructose-6-phosphate 1-phosphotransferase | ATP + D-fructose-6-phosphate → ADP + D-fructose-1,6-bisphosphate | cytosol | 2.7.1.11 | - | -
rxn00549: D-Fructose-1,6-bisphosphate 1-phosphohydrolase | H2O + D-fructose-1,6-bisphosphate → Phosphate + H+ + D-fructose-6-phosphate | cytosol | 3.1.3.11 | - | -
rxn00786: D-Fructose-1,6-bisphosphate D-glyceraldehyde-3-phosphate-lyase | D-fructose-1,6-bisphosphate ⇌ Glycerone-phosphate + Glyceraldehyde3-phosphate | cytosol | 4.1.2.13 | - | -